# Cytoskeleton organisation > microfilament network > actin polymerisation > SCAR/WAVE ARP2/3-activating complex > component PIROGI

Organism: Sorghum bicolor
Source: MapMan bin assignment (PLAZA 5.0)

Genes assigned to this bin (1):
- LOC8080576 (protein PIR)

Identifier: 20.2.2.2.1
Parent bin: Cytoskeleton organisation > microfilament network > actin polymerisation > SCAR/WAVE ARP2/3-activating complex
